Organism: Oceanites oceanicus. Proteins placed by automatic annotation (unreviewed entries).

Sub-pathway: 7,8-dihydroneopterin triphosphate from GTP
Step 1 of 1: GTP cyclohydrolase I (EC 3.5.4.16). Genes: Gch1 (OCEOCE_R01927, A0A7K8TSI2)
  GTP + H2O = 7,8-dihydroneopterin 3'-triphosphate + formate + H(+) [RHEA:17473]

Pathway: 7,8-dihydroneopterin triphosphate biosynthesis (cofactor biosynthesis) in Oceanites oceanicus.
